Pathway: Neuroactive ligand-receptor interaction - Echinococcus granulosus (hydatid tapeworm)
KEGG pathway egl04080
Organism: Echinococcus granulosus (hydatid tapeworm) (Eukaryotes > Animals > other Protostomes > Flatworms)
Projected from a reference pathway through KEGG orthologs, so not all of it need apply to this organism.
Only part of this genome's gene assignments is listed here.
Class: Environmental Information Processing > Signaling molecules and interaction

[Interactions and regulation (reference wiring, genes placed by orthology)]
Acetylcholine activates EGR_00434 [CHRM3].
N-Acetylaspartylglutamate activates EGR_02009 [GRIN1]/EGR_02016 [GRIN1]/EGR_04408 [GRIN2B].
Acetylcholine activates EGR_01697 [CHRNA2]/EGR_04748 [CHRNA4].
Serotonin activates EGR_00877 [HTR1]/EGR_06130 [HTR7].
ATP/UTP/ADP activates EGR_02600 [P2RX4]/EGR_10241 [P2RX5].
L-Glutamate activates EGR_02009 [GRIN1]/EGR_02016 [GRIN1]/EGR_04408 [GRIN2B].
L-Aspartate activates EGR_02009 [GRIN1]/EGR_02016 [GRIN1]/EGR_04408 [GRIN2B].
L-Cysteate activates EGR_02009 [GRIN1]/EGR_02016 [GRIN1]/EGR_04408 [GRIN2B].
L-Homocysteic acid activates EGR_02009 [GRIN1]/EGR_02016 [GRIN1]/EGR_04408 [GRIN2B].
Glycine activates EGR_04431 [GLRA1] group (EGR_04431 [GLRA1], EGR_04413 [GLRA3], EGR_06588 [GLRA3], EGR_06589 [GLRA3]).
beta-Alanine activates EGR_04431 [GLRA1] group.
Taurine activates EGR_04431 [GLRA1] group.
Morphine activates EGR_01843 [OPRK1].
Endomorphin-1/Endomorphin-2 activates EGR_01843 [OPRK1].
Sphingosine 1-phosphate/Sphinganine 1-phosphate activates EGR_07875 [S1PR1].
Porphyrin activates EGR_06417 [TSPO].
L-Glutamate/L-Aspartate/L-Cysteate activates EGR_05288 [GRM3].
Progesterone activates EGR_06101 [PGRMC1_2].
Progesterone activates EGR_06101 [PGRMC1_2].

[Genes]
EGR_00434: Muscarinic acetylcholine receptor M5 [K04131]
EGR_00877: 5-hydroxytryptamine receptor [K04153]
EGR_06130: 5-hydroxytryptamine receptor 7 [K04163]
EGR_01843: kappa-type opioid receptor [K04214]
EGR_05456: tachykinin receptor 3 [K04224]
EGR_07666: Thyrotropin-releasing hormone receptor [K04282]
EGR_07875: hypothetical protein [K04288]
EGR_05288: metabotropic glutamate receptor 3 [K04606]
EGR_01697: Neuronal acetylcholine receptor subunit alpha-2 [K04804]
EGR_04748: Neuronal acetylcholine receptor subunit beta-3 [K04806]
EGR_02268: neuromedin U receptor 2 [K05053]
EGR_04431: Glycine receptor subunit alphaZ1 [K05193]
EGR_04413: Glycine receptor subunit alpha-3 [K05195]
EGR_06588: Glycine receptor subunit alpha-3 [K05195]
EGR_06589: Glycine receptor subunit alpha-3 [K05195]
EGR_02009: Glutamate [NMDA] receptor subunit [K05208]
EGR_02016: Glutamate [NMDA] receptor subunit [K05208]
EGR_04408: Glutamate [NMDA] receptor subunit epsilon-2 [K05210]
EGR_02600: P2X purinoceptor 4 [K05218]
EGR_10241: P2X purinoceptor [K05219]
EGR_06417: translocator protein [K05770]
EGR_01723: Neuropeptide S receptor [K08376]
EGR_01724: Neuropeptide S receptor [K08376]
EGR_06101: membrane-associated progesterone receptor component [K17278]
